Starch and sucrose metabolism in Enterococcus avium ATCC 14025
Subsystem of AGORA2 Enterococcus avium ATCC 14025, a genome-scale metabolic model of Enterococcus avium ATCC 14025, version 2.01. It holds 13 reactions and 24 genes.

1. 1,4-beta-D-Glucan glucohydrolase (BGLA), EC 3.2.1.21
   cellobiose + H2O → 2 D-glucose  (cytosol)
   Genes: g.29873.CDS.319 or g.29873.CDS.1239 or g.29873.CDS.3017 or g.29873.CDS.339 or g.29873.CDS.268 or g.29873.CDS.2486 or g.29873.CDS.900
   MetaNetX MNXR6106

2. beta-glucosidase (methyl-alpha-D-glucoside) (MADGBG), EC 3.2.1.21
   H2O + alpha-Methyl-D-glucoside ⇌ D-glucose + methanol  (cytosol)
   Genes: g.29873.CDS.1239 or g.29873.CDS.319 or g.29873.CDS.339 or g.29873.CDS.3017 or g.29873.CDS.268 or g.29873.CDS.900 or g.29873.CDS.2486
   MetaNetX MNXR94312

3. beta-glucosidase (MBDGBG), EC 3.2.1.21
   H2O + beta-Methylglucoside ⇌ D-glucose + methanol  (cytosol)
   Genes: g.29873.CDS.900 or g.29873.CDS.2486 or g.29873.CDS.268 or g.29873.CDS.339 or g.29873.CDS.3017 or g.29873.CDS.1239 or g.29873.CDS.319
   MetaNetX MNXR94313

4. Maltose phosphorylase (MLTP4), EC 2.4.1.8
   Maltose + phosphate ⇌ beta D-Glucose 1-phosphate + D-glucose  (cytosol)
   Genes: (g.29873.CDS.3244 or g.29873.CDS.3146) and (g.29873.CDS.3146 or g.29873.CDS.3244)
   MetaNetX MNXR93724

5. alpha,alpha-Trehalose:orthophosphate beta-D-glucosyltransferase (TREGLUDR2), EC 2.4.1.64
   phosphate + Trehalose ⇌ beta D-Glucose 1-phosphate + D-glucose  (cytosol)
   Genes: (g.29873.CDS.3244 or g.29873.CDS.3146) and (g.29873.CDS.3244 or g.29873.CDS.3146)
   MetaNetX MNXR93767

6. beta-fructofuranosidase (FFSD), EC 3.2.1.26
   H2O + Sucrose 6-phosphate → D-Fructose + D-Glucose 6-phosphate  (cytosol)
   Genes: g.29873.CDS.1786 or g.29873.CDS.2227 or g.29873.CDS.4146 or g.29873.CDS.1917
   MetaNetX MNXR82862

7. glycogen synthase (ADPGlc) (GLCS1), EC 2.4.1.21
   ADP alpha-D-glucoside(2-) → ADP + Glycogen + H+  (cytosol)
   Genes: g.29873.CDS.4279
   MetaNetX MNXR80378

8. glycogen phosphorylase (GLCP)
   Glycogen + phosphate → D-Glucose 1-phosphate  (cytosol)
   Genes: g.29873.CDS.4278
   MetaNetX MNXR93939

9. 3 phospho D glyceroyl phosphate alpha D glucose 1 phosphate 6 phosphotransferase (G16BPS)
   3-Phospho-D-glyceroyl phosphate + D-Glucose 1-phosphate ⇌ 3-Phospho-D-glycerate + Alpha-D-Glucose 1,6-bisphosphate  (cytosol)
   Genes: g.29873.CDS.2316
   MetaNetX MNXR33785

10. Alpha-Glucosidase (MALT), EC 3.2.1.20
   H2O + Maltose → 2 D-glucose  (cytosol)
   Genes: g.29873.CDS.558 or g.29873.CDS.587
   KEGG R00028; MetaNetX MNXR101350

11. maltose-6-phosphate hydrolase (MALT6PH), EC 3.2.1.122
   H2O + Maltose 6-phosphate → D-Glucose 6-phosphate + D-glucose  (cytosol)
   Genes: g.29873.CDS.3490 or g.29873.CDS.2945 or g.29873.CDS.1487 or g.29873.CDS.4465
   MetaNetX MNXR93691

12. maltose O-acetyltransferase (MALTATr), EC 2.3.1.79
   Acetyl-CoA + Maltose ⇌ Acetyl-maltose + CoA  (cytosol)
   Genes: g.29873.CDS.425
   MetaNetX MNXR3392

13. trehalose-6-phosphate hydrolase (TRE6PH), EC 3.2.1.93
   H2O + alpha,alpha-Trehalose 6-phosphate → D-Glucose 6-phosphate + D-glucose  (cytosol)
   Genes: g.29873.CDS.3616
   MetaNetX MNXR93690